One subsystem of EMBL GEMs Balneola vulgaris DSM 17893, a genome-scale metabolic model of Balneola vulgaris DSM 17893: 5 reactions and 2 genes.
The model file names no subsystems; reactions are grouped by the subsystem or pathway that their identifiers have in BiGG, VMH, KEGG or MetaCyc, so a group may be only a fragment of its pathway.

1. Aldehyde dehydrogenase  propanal  NAD
   H2O + NAD+ + Propanal → 2 H+ + NADH + Propionate (n-C3:0)  (cytosol)
   Genes: WP_018126556.1

2. Aldehyde dehydrogenase  aminoacetaldehyde  NAD
   H2O + NAD+ + Aminoacetaldehyde → Glycine + H+ + NADH  (cytosol)
   Genes: WP_018126556.1

3. Aldehyde dehydrogenase  hexanal  NAD, EC 1.2.1.3, 1.2.1.36, 1.2.1.48
   H2O + NAD+ + Hexanal → 2 H+ + Hexanoate (n-C6:0) + NADH  (cytosol)
   Genes: WP_018126556.1

4. Arabinose reductase, EC 1.1.1.2, 1.1.1.21
   L-Arabinose + H+ + NADPH ⇌ NADP+ + L Arabinitol  (cytosol)
   Genes: WP_018126776.1

5. FORAMD, EC 3.5.1.49
   H2O + Formamide → Formate + Ammonium  (cytosol)

Subsystem: Carbohydrates and related molecules